# ABC transporters - Pseudohongiella spirulinae
KEGG pathway pspi02010
Organism: Pseudohongiella spirulinae (Prokaryotes > Bacteria > other Gammaproteobacteria > Pseudohongiella)
The steps and any description are KEGG's general ones. This genome's genes are matched to them by orthology.
Class: Environmental Information Processing > Membrane transport

Interactions and regulation (reference wiring, genes placed by orthology):
- Key: -> activation, -| inhibition, => induced expression, =| repressed expression, --- binding, -+- dissociation, ..> indirect effect, -/- lost interaction, ... state change.
- Orthophosphate is linked to the complex of PS2015_2066 [pstB] + PS2015_2067 [pstA] + PS2015_2068 [pstC] + PS2015_2069 [pstS]/PS2015_2881 [pstS] (relation type not given)
- Orthophosphoric monoester is linked to the complex of PS2015_2646 [phnC] + PS2015_2644 [phnE]/PS2015_2645 [phnE] + PS2015_2647 [phnD] (relation type not given)
- Fe3+ is linked to the complex of PS2015_750 [afuC] + PS2015_749 [afuB] + PS2015_748 [afuA] (relation type not given)
- Molybdate is linked to the complex of PS2015_2412 [modF] + PS2015_2371 [modC] + PS2015_2372 [modB] + PS2015_2373 [modA] (relation type not given)
- L-Valine/L-Leucine/L-Isoleucine is linked to the complex of PS2015_291 [livF] + PS2015_292 [livG] + PS2015_293 [livM] + PS2015_294 [livH] + PS2015_289 [livK] (relation type not given)
- Oligopeptide is linked to the complex of PS2015_567 [oppF] + PS2015_566 [oppD] + PS2015_565 [oppC] + PS2015_564 [oppB] + PS2015_563 [oppA] (relation type not given)
- Phospholipid is linked to the complex of PS2015_2904 [mlaF] + PS2015_2905 [mlaE] + PS2015_2329 [mlaC] + PS2015_2903 [mlaD] (relation type not given)

Genes:
- PS2015_2373: Molybdenum ABC transporter periplasmic molybdate-binding protein [K02020]
- PS2015_2372: molybdenum ABC transporter permease [K02018]
- PS2015_2371: Molybdenum import ATP-binding protein ModC [K02017; EC 7.3.2.5]
- PS2015_2412: hypothetical protein [K05776]
- PS2015_748: Ferric iron ABC transporter, iron-binding protein [K02012]
- PS2015_749: iron ABC transporter permease [K02011]
- PS2015_750: ABC transporter ATP-binding protein [K02010; EC 7.2.2.7]
- PS2015_2329: hypothetical protein [K07323]
- PS2015_2903: Mammalian cell entry domain-containing protein [K02067]
- PS2015_2905: ABC transporter permease [K02066]
- PS2015_2904: iron ABC transporter ATP-binding protein [K02065]
- PS2015_2069: Phosphate ABC transporter, periplasmic phosphate-binding protein PstS [K02040]
- PS2015_2881: Phosphate ABC transporter substrate-binding protein, PhoT family [K02040]
- PS2015_2068: Binding-protein-dependent transporter inner membrane component [K02037]
- PS2015_2067: Phosphate ABC transporter permease [K02038]
- PS2015_2066: Phosphate import ATP-binding protein PstB [K02036; EC 7.3.2.1]
- PS2015_2647: Phosphonate ABC transporter phosphate-binding periplasmic component [K02044]
- PS2015_2644: Phosphonate ABC transporter permease [K02042]
- PS2015_2645: phosphonate ABC transporter permease [K02042]
- PS2015_2646: Phosphonates import ATP-binding protein PhnC [K02041; EC 7.3.2.2]
- PS2015_289: Branched-chain amino acid ABC transporter substrate-binding protein [K01999]
- PS2015_294: Amino acid or sugar ABC transport system, permease protein, putative [K01997]
- PS2015_293: Branched-chain amino acid ABC transporter permease [K01998]
- PS2015_292: Branched-chain amino acid ABC transporter ATP-binding protein [K01995]
- PS2015_291: ABC transporter ATP-binding protein [K01996]
- PS2015_563: Family 5 extracellular solute-binding protein [K15580]
- PS2015_564: ABC transporter [K15581]
- PS2015_565: ABC-type dipeptide/oligopeptide/nickel transport system, permease component [K15582]
- PS2015_566: DppD [K15583]
- PS2015_567: Oligopeptide ABC transporter ATP-binding protein [K10823]
- PS2015_570: ABC-type dipeptide transport system, periplasmic component [K13893]
